modelc (27410/27410-group-assigment-12): Glutamate metabolism
Organism: Vibrio natriegens NBRC 15636 = ATCC 14048 = DSM 759
6 reactions and 11 genes.
The model file names no subsystems; reactions are grouped by the subsystem or pathway that their identifiers have in BiGG, VMH, KEGG or MetaCyc, so a group may be only a fragment of its pathway.

- L-Glutamine + H2O → L-Glutamate + Ammonium in the periplasm. Glutaminase (EC 6.3.5.5), encoded by WP_020334548.1.
- ATP + L-Glutamate + Ammonium → ADP + L-Glutamine + H+ + Phosphate in the cytosol. Glutamine synthetase (EC 6.3.1.2), encoded by WP_014230521.1 or WP_020336398.1.
- L-Glutamine + H2O → L-Glutamate + Ammonium in the cytosol. Glutaminase (EC 6.3.5.5), encoded by WP_014233039.1 or WP_020335521.1.
- L-Glutamate + H2O + NAD+ → 2-Oxoglutarate + H+ + NADH + Ammonium in the cytosol. Glutamate dehydrogenase  NAD (EC 1.4.1.4), encoded by WP_014231888.1.
- 2-Oxoglutarate + L-Glutamine + H+ + NADH → 2 L-Glutamate + NAD+ in the cytosol. Glutamate synthase  NADH2 (EC 1.4.1.14), encoded by WP_020334779.1.
- 2-Oxoglutarate + L-Glutamine + H+ + NADPH → 2 L-Glutamate + NADP+ in the cytosol. Glutamate synthase (NADPH) (EC 1.4.1.13), encoded by WP_014230821.1 or WP_020334779.1 or WP_020335903.1 or (WP_014230821.1 and WP_020335901.1) or (WP_014230823.1 and WP_020335903.1).

Genes: WP_014230521.1, WP_020336398.1, WP_014231888.1, WP_014233039.1, WP_020335521.1, WP_020334548.1, WP_020334779.1, WP_014230821.1, WP_020335903.1, WP_020335901.1, WP_014230823.1